One subsystem of EMBL GEMs Geodermatophilus soli DSM 45843, a genome-scale metabolic model of Geodermatophilus soli DSM 45843: 14 reactions and 17 genes.
The model file names no subsystems; reactions are grouped by the subsystem or pathway that their identifiers have in BiGG, VMH, KEGG or MetaCyc, so a group may be only a fragment of its pathway.

1. Dimethyl sulfoxide reductase (Demethylmenaquinol 8)
   2-Demethylmenaquinol 8 [cytosol] + Dimethyl sulfoxide [extracellular space] → 2-Demethylmenaquinone 8 [cytosol] + Dimethyl sulfide [extracellular space] + H2O [extracellular space]

2. Glucose dehydrogenase (ubiquinone-8 as acceptor) (periplasm)
   Ubiquinone-8 [cytosol] + D-Glucose [periplasm] + H2O [periplasm] → Ubiquinol-8 [cytosol] + D-Gluconate [periplasm] + H+ [periplasm]
   Genes: WP_091238926.1 or WP_091242635.1

3. L-Lactate dehydrogenase (ubiquinone), EC 1.1.2.3
   L-Lactate + Ubiquinone-8 → Pyruvate + Ubiquinol-8  (cytosol)
   Genes: WP_091244827.1 or WP_091245910.1

4. NADH dehydrogenase (ubiquinone-8 )
   H+ + NADH + Ubiquinone-8 → NAD+ + Ubiquinol-8  (cytosol)
   Genes: WP_091248423.1

5. Nitrate reductase (Ubiquinol-8)
   2 H+ [cytosol] + Nitrate [cytosol] + Ubiquinol-8 [cytosol] → H2O [cytosol] + Nitrite [cytosol] + Ubiquinone-8 [cytosol] + 2 H+ [extracellular space]

6. Nitrite Reductase (NADH), EC 1.7.1.4
   5 H+ + 3 NADH + Nitrite → 2 H2O + 3 NAD+ + Ammonium  (cytosol)
   Genes: WP_091249780.1 and WP_091249784.1

7. QRr
   H+ + NADPH + Ubiquinone → NADP+ + Ubiquinol  (cytosol)
   Genes: WP_091246622.1

8. Thioredoxin reductase (NADPH), EC 1.8.1.9
   H+ + NADPH + Oxidized thioredoxin → NADP+ + Reduced thioredoxin  (cytosol)
   Genes: WP_091243126.1 or WP_091243829.1 or WP_091246225.1 or WP_091247710.1

9. CYO1a
   2 H+ [cytosol] + 2 Ferricytochrome c [cytosol] + Ubiquinol [cytosol] → 2 H+ [extracellular space] + 2 Ferrocytochrome c C42H53FeN8O6S2 [cytosol] + Ubiquinone [cytosol]
   Genes: WP_091248651.1 and WP_091249028.1 and WP_091249032.1

10. CYO1b
   0.5 O2 + 2 Ferrocytochrome c C42H53FeN8O6S2 → H2O + 2 Ferricytochrome c  (cytosol)

11. L-Lactate dehydrogenase (menaquinone), EC 1.1.2.3
   L-Lactate + Menaquinone 8 → Menaquinol 8 + Pyruvate  (cytosol)
   Genes: WP_091244827.1 or WP_091245910.1

12. Quinol monooxygenase (menaquinol 8)
   Menaquinol 8 + 2 O2 → 2 H+ + Menaquinone 8 + 2 Superoxide anion  (cytosol)
   Genes: WP_091243844.1

13. NADH dehydrogenase (menaquinone-8 & 0 protons)
   H+ + Menaquinone 8 + NADH → Menaquinol 8 + NAD+  (cytosol)
   Genes: WP_091239619.1

14. NADPH Quinone Reductase (Menaquinone-8)
   H+ + Menaquinone 8 + NADPH → Menaquinol 8 + NADP+  (cytosol)
   Genes: WP_091239619.1

Subsystem: Oxidative Phosphorylation